# External stimuli response > symbiont > arbuscule branching > GRAS transcription factor (RAM1)

Organism: Olea europaea
Source: MapMan bin assignment (PLAZA 5.0)

Genes assigned to this bin (4):
Oeu011973.1, Oeu035257.1, Oeu035253.1, Oeu058794.2

Identifier: 26.10.2.1
Parent bin: External stimuli response > symbiont > arbuscule branching
